Pathway: Ascorbate and aldarate metabolism - Azorhizobium caulinodans
KEGG pathway azc00053
Organism: Azorhizobium caulinodans (Prokaryotes > Bacteria > Alphaproteobacteria > Azorhizobium)
Genes are placed on KEGG's reference pathway by orthology. The organism may not use every step.
Class: Metabolism > Carbohydrate metabolism

UDP-GlcA/GalA biosynthesis, UDP-Glc => UDP-GlcA => UDP-GalA (module M00999, complete in this genome):
1. UDP-glucose => UDP-glucuronate. UDP-glucose + H2O + 2 NAD+ <=> UDP-glucuronate + 2 NADH + 2 H+ (R00286, EC 1.1.1.22). Catalysed by UDPglucose 6-dehydrogenase: AZC_2260.
2. UDP-glucuronate <=> UDP-D-galacturonate (R01385, EC 5.1.3.6). Catalysed by UDP-glucuronate 4-epimerase: AZC_2261, AZC_4371.

Further reactions:
* L-Gulonate <=> L-Gulono-1,4-lactone. L-Gulono-1,4-lactone + H2O <=> L-Gulonate (R02933, EC 3.1.1.17). Catalysed by gluconolactonase: AZC_1557.
* L-Galactose => L-Galactono-1,4-lactone. L-Galactose + NAD+ <=> L-Galactono-1,4-lactone + NADH + H+ (R07675, EC 1.1.1.122). Catalysed by D-threo-aldose 1-dehydrogenase: AZC_2780.
* D-Glucuronolactone <=> D-Glucarate. D-Glucuronolactone + NAD+ + 2 H2O <=> D-Glucarate + NADH + H+ (R02957, EC 1.2.1.3). Catalysed by aldehyde dehydrogenase (NAD+): AZC_1789, AZC_2036, AZC_2904.
* 5-Dehydro-4-deoxy-D-glucarate <=> 2,5-Dioxopentanoate. 5-Dehydro-4-deoxy-D-glucarate <=> 2,5-Dioxopentanoate + H2O + CO2 (R02279, EC 4.2.1.41). Catalysed by 5-dehydro-4-deoxyglucarate dehydratase: AZC_2638.
* 2,5-Dioxopentanoate <=> 2-Oxoglutarate. 2,5-Dioxopentanoate + NADP+ + H2O <=> 2-Oxoglutarate + NADPH + H+ (R00264, EC 1.2.1.3). Catalysed by aldehyde dehydrogenase (NAD+): AZC_1789, AZC_2036, AZC_2904.
* D-Galactarate <=> 5-Dehydro-4-deoxy-D-glucarate. D-Galactarate <=> 5-Dehydro-4-deoxy-D-glucarate + H2O (R05608, EC 4.2.1.42). Catalysed by galactarate dehydratase: AZC_2636.

Modules complete in this genome:
* UDP-GlcA/GalA biosynthesis, UDP-Glc => UDP-GlcA => UDP-GalA (M00999)
